Tetrahydrofolate biosynthesis in Vreelandella aquamarina

Class: Cofactor biosynthesis. Proteins placed by automatic annotation (unreviewed entries).

Sub-pathway: 2-amino-4-hydroxy-6-hydroxymethyl-7,8-dihydropteridine diphosphate from 7,8-dihydroneopterin triphosphate
Step 3 of 4: dihydroneopterin aldolase (EC 4.1.2.25); 7,8-dihydroneopterin epimerase (EC 5.1.99.8). Genes: folB (HMEPL2_14600, A0A0D7UYF1)
  7,8-dihydroneopterin = 6-hydroxymethyl-7,8-dihydropterin + glycolaldehyde [RHEA:10540]
  7,8-dihydroneopterin = 7,8-dihydromonapterin [RHEA:45328]

Sub-pathway: 7,8-dihydrofolate from 2-amino-4-hydroxy-6-hydroxymethyl-7,8-dihydropteridine diphosphate and 4-aminobenzoate
Step 1 of 2: dihydropteroate synthase (EC 2.5.1.15). Genes: folP (HMEPL2_27620, A0A6F8XDE2)
  (7,8-dihydropterin-6-yl)methyl diphosphate + 4-aminobenzoate = 7,8-dihydropteroate + diphosphate [RHEA:19949]
Step 2 of 2: tetrahydrofolate synthase (EC 6.3.2.17); dihydrofolate synthase (EC 6.3.2.12). Genes: folC (HMEPL2_07540, A0A6F8XAK7)
  (6S)-5,6,7,8-tetrahydrofolyl-(gamma-L-Glu)(n) + L-glutamate + ATP = (6S)-5,6,7,8-tetrahydrofolyl-(gamma-L-Glu)(n+1) + ADP + phosphate + H(+) [RHEA:10580]
  7,8-dihydropteroate + L-glutamate + ATP = 7,8-dihydrofolate + ADP + phosphate + H(+) [RHEA:23584]
  10-formyltetrahydrofolyl-(gamma-L-Glu)(n) + L-glutamate + ATP = 10-formyltetrahydrofolyl-(gamma-L-Glu)(n+1) + ADP + phosphate + H(+) [RHEA:51904]
  (6R)-5,10-methylenetetrahydrofolyl-(gamma-L-Glu)(n) + L-glutamate + ATP = (6R)-5,10-methylenetetrahydrofolyl-(gamma-L-Glu)(n+1) + ADP + phosphate + H(+) [RHEA:51912]

Sub-pathway: 5,6,7,8-tetrahydrofolate from 7,8-dihydrofolate
Step 1 of 1: dihydrofolate reductase (EC 1.5.1.3). Genes: HMEPL2_10430 (A0A6F8X903)
  (6S)-5,6,7,8-tetrahydrofolate + NADP(+) = 7,8-dihydrofolate + NADPH + H(+) [RHEA:15009]

Not placed at a step:
Other members. Genes: folK-2 (HMEPL2_14610, A0A0D7UWJ3), HMEPL2_22160 (A0A6F8XDW8), HMEPL2_27780 (A0A6F8XGR5)
